Organism: Desulfurella acetivorans A63, genome GCA_000517565.1 (Campylobacterota); 1 of 6 orthologous groups of one pathway present.

- RnfB, Na+-translocating ferredoxin:NAD+ oxidoreductase RNF, RnfB subunit (COG2878; EC 7.2.1.2): DESACE_02230 (AHF96758.1, 142 aa)
  2 reduced [2Fe-2S]-[ferredoxin] + Na(+)(in) + NAD(+) + H(+) = 2 oxidized [2Fe-2S]-[ferredoxin] + Na(+)(out) + NADH
Not found in this genome: RnfA (COG4657), RnfC (COG4656), RnfD (COG4658), RnfE (COG4660), RnfG (COG4659)

Pathway or system: Na+-translocating Fd:NADH oxidoreductase.
